One subsystem of EMBL GEMs Weissella jogaejeotgali FOL01, a genome-scale metabolic model of Weissella jogaejeotgali FOL01: 4 reactions and 2 genes.
The model file names no subsystems; reactions are grouped by the subsystem or pathway that their identifiers have in BiGG, VMH, KEGG or MetaCyc, so a group may be only a fragment of its pathway.

reaction | equation | compartment | EC | gene rule | PMID
Galactose 1 phosphate uridylyltransferase | Alpha-D-Galactose 1-phosphate + H+ + UTP <=> Diphosphate + UDPgalactose | cytosol | 2.7.7.64 | WP_075269527.1 | -
Raffinose galactohydrolase | H2O + Raffinose => D-Galactose + Sucrose | cytosol | 3.2.1.22 | WP_075269561.1 | -
Beta-glucuronidase (tryptophanyl) | H2O + Tryptophanyl-beta-D-glucuronide => D-Glucuronate + H+ + L-Tryptophan | cytosol | - | - | -
Glucuronosyltransferase (tryptophanyl) | L-Tryptophan + UDP-D-glucuronate <=> UDP + Tryptophanyl-beta-D-glucuronide | cytosol | - | - | -

Subsystem: Galactose metabolism